One subsystem of EMBL GEMs Propionivibrio dicarboxylicus DSM 5885, a genome-scale metabolic model of Propionivibrio dicarboxylicus DSM 5885: 181 reactions and 20 genes (part 1 of 2).
The model file names no subsystems; reactions are grouped by the subsystem or pathway that their identifiers have in BiGG, VMH, KEGG or MetaCyc, so a group may be only a fragment of its pathway.

- Dodecanoyl-ACP (n-C12:0ACP) + H+ + Phosphate → Acyl carrier protein + Dodecanoly-phosphate (n-C12:0) in the cytosol. Acyl-(acyl carrier protein):phosphate acyltransferase (C12:0), encoded by WP_091936821.1 or (WP_091936813.1 and WP_091936821.1).
- Dodecanoly-phosphate (n-C12:0) + Glycerol 3-phosphate → 1-dodecanoyl-sn-glycerol 3-phosphate + H+ + Phosphate in the cytosol. Acyl-phosphate:glycerol-3-phosphate acyltransferase (C12:0), encoded by WP_091937986.1.
- 1-dodecanoyl-sn-glycerol 3-phosphate + Dodecanoyl-ACP (n-C12:0ACP) → Acyl carrier protein + 1,2-didodecanoyl-sn-glycerol 3-phosphate in the cytosol. 1-tetradecanoyl-sn-glycerol 3-phosphate O-acyltransferase (n-C12:0) (EC 2.3.1.51), encoded by WP_091932131.1 or WP_091939294.1.
- CTP + H+ + 1,2-didodecanoyl-sn-glycerol 3-phosphate → CDP-1,2-didodecanoylglycerol + Diphosphate in the cytosol. CDP-diacylglycerol synthetase (n-C12:0) (EC 2.7.7.41), encoded by WP_091936885.1.
- CDP-1,2-didodecanoylglycerol + Glycerol 3-phosphate → CMP + H+ + Phosphatidylglycerophosphate (didodecanoyl, n-C12:0) in the cytosol. Phosphatidylglycerol synthase (n-C12:0) (EC 2.7.8.5), encoded by WP_091936776.1.
- H2O + Phosphatidylglycerophosphate (didodecanoyl, n-C12:0) → Phosphatidylglycerol (didodecanoyl, n-C12:0) + Phosphate in the cytosol. Phosphatidylglycerol phosphate phosphatase (n-C14:0) (EC 3.1.3.27), encoded by WP_091933606.1.
- CDP-1,2-didodecanoylglycerol + L-Serine → CMP + H+ + Phosphatidylserine (didodecanoyl, n-C12:0) in the cytosol. Phosphatidylserine syntase (n-C12:0) (EC 2.7.8.8), encoded by WP_091933659.1.
- H+ + Phosphatidylserine (didodecanoyl, n-C12:0) → CO2 + Phosphatidylethanolamine (didodecanoyl, n-C12:0) in the cytosol. Phosphatidylserine decarboxylase (n-C12:0) (EC 4.1.1.65), encoded by WP_091935433.1.
- H2O + 1,2-didodecanoyl-sn-glycerol 3-phosphate → 1,2-Diacyl-sn-glycerol (didodecanoyl, n-C12:0) + Phosphate in the cytosol. Phosphatidate phosphatase (n-C12:0), no gene assigned.
- 1,2-Diacyl-sn-glycerol (didodecanoyl, n-C12:0) + ATP → ADP + H+ + 1,2-didodecanoyl-sn-glycerol 3-phosphate in the cytosol. Diacylglycerol kinase (n-C12:0), encoded by WP_091931911.1.
- Dodecanoly-phosphate (n-C12:0) + H2O → Dodecanoate (n-C12:0) + 2 H+ + Phosphate in the cytosol. Acylphosphatase (C12:0), encoded by WP_091938692.1.
- 2-Acyl-sn-glycero-3-phosphoethanolamine (n-C12:0) + ATP + Dodecanoate (n-C12:0) → AMP + Phosphatidylethanolamine (didodecanoyl, n-C12:0) + Diphosphate in the cytosol. 2-acyl-glycerophospho-ethanolamine acyltransferase (n-C12:0), encoded by WP_091940385.1.
- 2-Acyl-sn-glycero-3-phosphoglycerol (n-C12:0) + ATP + Dodecanoate (n-C12:0) → AMP + Phosphatidylglycerol (didodecanoyl, n-C12:0) + Diphosphate in the cytosol. 2-acyl-glycerophospho-glycerol acyltransferase (n-C12:0), encoded by WP_091940385.1.
- H+ + Myristoyl-ACP (n-C14:0ACP) + Phosphate → Acyl carrier protein + Tetradecanoyl-phosphate (n-C14:0) in the cytosol. Acyl-(acyl carrier protein):phosphate acyltransferase (C14:0), encoded by WP_091936821.1 or (WP_091936813.1 and WP_091936821.1).
- Glycerol 3-phosphate + Tetradecanoyl-phosphate (n-C14:0) → 1-tetradecanoyl-sn-glycerol 3-phosphate + H+ + Phosphate in the cytosol. Acyl-phosphate:glycerol-3-phosphate acyltransferase (C14:0), encoded by WP_091937986.1.
- 1-tetradecanoyl-sn-glycerol 3-phosphate + Myristoyl-ACP (n-C14:0ACP) → Acyl carrier protein + 1,2-ditetradecanoyl-sn-glycerol 3-phosphate in the cytosol. 1-tetradecanoyl-sn-glycerol 3-phosphate O-acyltransferase (n-C14:0) (EC 2.3.1.51), encoded by WP_091939294.1.
- CTP + H+ + 1,2-ditetradecanoyl-sn-glycerol 3-phosphate → CDP-1,2-ditetradecanoylglycerol + Diphosphate in the cytosol. CDP-diacylglycerol synthetase (n-C14:0) (EC 2.7.7.41), encoded by WP_091936885.1.
- CDP-1,2-ditetradecanoylglycerol + Glycerol 3-phosphate → CMP + H+ + Phosphatidylglycerophosphate (ditetradecanoyl, n-C14:0) in the cytosol. Phosphatidylglycerol synthase (n-C14:0), encoded by WP_091936776.1.
- H2O + Phosphatidylglycerophosphate (ditetradecanoyl, n-C14:0) → Phosphatidylglycerol (ditetradecanoyl, n-C14:0) + Phosphate in the cytosol. Phosphatidylglycerol phosphate phosphatase (n-C14:0), encoded by WP_091933606.1.
- CDP-1,2-ditetradecanoylglycerol + L-Serine → CMP + H+ + Phosphatidylserine (ditetradecanoyl, n-C14:0) in the cytosol. Phosphatidylserine syntase (n-C14:0), encoded by WP_091933659.1.
- H+ + Phosphatidylserine (ditetradecanoyl, n-C14:0) → CO2 + Phosphatidylethanolamine (ditetradecanoyl, n-C14:0) in the cytosol. Phosphatidylserine decarboxylase (n-C14:0), encoded by WP_091935433.1.
- H2O + 1,2-ditetradecanoyl-sn-glycerol 3-phosphate → 1,2-Diacyl-sn-glycerol (ditetradecanoyl, n-C14:0) + Phosphate in the cytosol. Phosphatidate phosphatase (n-C14:0), no gene assigned.
- 1,2-Diacyl-sn-glycerol (ditetradecanoyl, n-C14:0) + ATP → ADP + H+ + 1,2-ditetradecanoyl-sn-glycerol 3-phosphate in the cytosol. Diacylglycerol kinase (n-C14:0), encoded by WP_091931911.1.
- H2O + Tetradecanoyl-phosphate (n-C14:0) → 2 H+ + Phosphate + Tetradecanoate (n-C14:0) in the cytosol. Acylphosphatase (C14:0), encoded by WP_091938692.1.
- 2-Acyl-sn-glycero-3-phosphoethanolamine (n-C14:0) + ATP + Tetradecanoate (n-C14:0) → AMP + Phosphatidylethanolamine (ditetradecanoyl, n-C14:0) + Diphosphate in the cytosol. 2-acyl-glycerophospho-ethanolamine acyltransferase (n-C14:0), encoded by WP_091940385.1.
- 2-Acyl-sn-glycero-3-phosphoglycerol (n-C14:0) + ATP + Tetradecanoate (n-C14:0) → AMP + Phosphatidylglycerol (ditetradecanoyl, n-C14:0) + Diphosphate in the cytosol. 2-acyl-glycerophospho-glycerol acyltransferase (n-C14:0), encoded by WP_091940385.1.
- H+ + Phosphate + Cis-tetradec-7-enoyl-[acyl-carrier protein] (n-C14:1) → Acyl carrier protein + Tetradecanoyl-phosphate (n-C14:1) in the cytosol. Acyl-(acyl carrier protein):phosphate acyltransferase (C14:1), encoded by WP_091936821.1 or (WP_091936813.1 and WP_091936821.1).
- Glycerol 3-phosphate + Tetradecanoyl-phosphate (n-C14:1) → 1-tetradec-7-enoyl-sn-glycerol 3-phosphate + H+ + Phosphate in the cytosol. Acyl-phosphate:glycerol-3-phosphate acyltransferase (C14:1), encoded by WP_091937986.1.
- 1-tetradec-7-enoyl-sn-glycerol 3-phosphate + Cis-tetradec-7-enoyl-[acyl-carrier protein] (n-C14:1) → Acyl carrier protein + 1,2-ditetradec-7-enoyl-sn-glycerol 3-phosphate in the cytosol. 1-tetradec-7-enoyl-sn-glycerol 3-phosphate O-acyltransferase (n-C14:1) (EC 2.3.1.51), encoded by WP_091939294.1.
- CTP + H+ + 1,2-ditetradec-7-enoyl-sn-glycerol 3-phosphate → CDP-1,2-ditetradec-7-enoylglycerol + Diphosphate in the cytosol. CDP-diacylglycerol synthetase (n-C14:1) (EC 2.7.7.41), encoded by WP_091936885.1.
- CDP-1,2-ditetradec-7-enoylglycerol + Glycerol 3-phosphate → CMP + H+ + Phosphatidylglycerophosphate (ditetradec-7-enoyl, n-C14:1) in the cytosol. Phosphatidylglycerol synthase (n-C14:1), encoded by WP_091936776.1.
- H2O + Phosphatidylglycerophosphate (ditetradec-7-enoyl, n-C14:1) → Phosphatidylglycerol (ditetradec-7-enoyl, n-C14:1) + Phosphate in the cytosol. Phosphatidylglycerol phosphate phosphatase (n-C14:1), encoded by WP_091933606.1.
- CDP-1,2-ditetradec-7-enoylglycerol + L-Serine → CMP + H+ + Phosphatidylserine (ditetradec-7-enoyl, n-C14:1) in the cytosol. Phosphatidylserine syntase (n-C14:1), encoded by WP_091933659.1.
- H+ + Phosphatidylserine (ditetradec-7-enoyl, n-C14:1) → CO2 + Phosphatidylethanolamine (ditetradec-7-enoyl, n-C14:1) in the cytosol. Phosphatidylserine decarboxylase (n-C14:1), encoded by WP_091935433.1.
- H2O + 1,2-ditetradec-7-enoyl-sn-glycerol 3-phosphate → 1,2-Diacyl-sn-glycerol (ditetradec-7-enoyl, n-C14:1) + Phosphate in the cytosol. Phosphatidate phosphatase (n-C14:1), no gene assigned.
- 1,2-Diacyl-sn-glycerol (ditetradec-7-enoyl, n-C14:1) + ATP → ADP + H+ + 1,2-ditetradec-7-enoyl-sn-glycerol 3-phosphate in the cytosol. Diacylglycerol kinase (n-C14:1), encoded by WP_091931911.1.
- H2O + Tetradecanoyl-phosphate (n-C14:1) → 2 H+ + Phosphate + Tetradecenoate (n-C14:1) in the cytosol. Acylphosphatase (C14:1), encoded by WP_091938692.1.
- 2-Acyl-sn-glycero-3-phosphoethanolamine (n-C14:1) + ATP + Tetradecenoate (n-C14:1) → AMP + Phosphatidylethanolamine (ditetradec-7-enoyl, n-C14:1) + Diphosphate in the cytosol. 2-acyl-glycerophospho-ethanolamine acyltransferase (n-C14:1), encoded by WP_091940385.1.
- 2-Acyl-sn-glycero-3-phosphoglycerol (n-C14:1) + ATP + Tetradecenoate (n-C14:1) → AMP + Phosphatidylglycerol (ditetradec-7-enoyl, n-C14:1) + Diphosphate in the cytosol. 2-acyl-glycerophospho-glycerol acyltransferase (n-C14:1), encoded by WP_091940385.1.
- H+ + Palmitoyl-ACP (n-C16:0ACP) + Phosphate → Acyl carrier protein + Hexadecanoyl-phosphate (n-C16:0) in the cytosol. Acyl-(acyl carrier protein):phosphate acyltransferase (C16:0), encoded by WP_091936821.1 or (WP_091936813.1 and WP_091936821.1).
- Glycerol 3-phosphate + Hexadecanoyl-phosphate (n-C16:0) → 1-hexadecanoyl-sn-glycerol 3-phosphate + H+ + Phosphate in the cytosol. Acyl-phosphate:glycerol-3-phosphate acyltransferase (C16:0), encoded by WP_091937986.1.
- 1-hexadecanoyl-sn-glycerol 3-phosphate + Palmitoyl-ACP (n-C16:0ACP) → Acyl carrier protein + 1,2-dihexadecanoyl-sn-glycerol 3-phosphate in the cytosol. 1-hexadecanoyl-sn-glycerol 3-phosphate O-acyltransferase (n-C16:0) (EC 2.3.1.51), encoded by WP_091932131.1 or WP_091939294.1.
- CTP + H+ + 1,2-dihexadecanoyl-sn-glycerol 3-phosphate → CDP-1,2-dihexadecanoylglycerol + Diphosphate in the cytosol. CDP-diacylglycerol synthetase (n-C16:0) (EC 2.7.7.41), encoded by WP_091936885.1.
- CDP-1,2-dihexadecanoylglycerol + Myo-Inositol → CMP + H+ + Phosphatidyl 1D myo inositol in the cytosol. CDPPT160, no gene assigned.
- CDP-1,2-dihexadecanoylglycerol + Glycerol 3-phosphate → CMP + H+ + Phosphatidylglycerophosphate (dihexadecanoyl, n-C16:0) in the cytosol. Phosphatidylglycerol synthase (n-C16:0) (EC 2.7.8.5), encoded by WP_091936776.1.
- H2O + Phosphatidylglycerophosphate (dihexadecanoyl, n-C16:0) → Phosphatidylglycerol (dihexadecanoyl, n-C16:0) + Phosphate in the cytosol. Phosphatidylglycerol phosphate phosphatase (n-C16:0) (EC 3.1.3.27), encoded by WP_091933606.1.
- CDP-1,2-dihexadecanoylglycerol + L-Serine → CMP + H+ + Phosphatidylserine (dihexadecanoyl, n-C16:0) in the cytosol. Phosphatidylserine syntase (n-C16:0) (EC 2.7.8.8), encoded by WP_091933659.1.
- H+ + Phosphatidylserine (dihexadecanoyl, n-C16:0) → CO2 + Phosphatidylethanolamine (dihexadecanoyl, n-C16:0) in the cytosol. Phosphatidylserine decarboxylase (n-C16:0) (EC 4.1.1.65), encoded by WP_091935433.1.
- H2O + Hexadecanoyl-phosphate (n-C16:0) → 2 H+ + Hexadecanoate (n-C16:0) + Phosphate in the cytosol. Acylphosphatase (C16:0), encoded by WP_091938692.1.
- 2-Acyl-sn-glycero-3-phosphoethanolamine (n-C16:0) + ATP + Hexadecanoate (n-C16:0) → AMP + Phosphatidylethanolamine (dihexadecanoyl, n-C16:0) + Diphosphate in the cytosol. 2-acyl-glycerophospho-ethanolamine acyltransferase (n-C16:0) (EC 2.3.1.40), encoded by WP_091940385.1.
- 2-Acyl-sn-glycero-3-phosphoglycerol (n-C16:0) + ATP + Hexadecanoate (n-C16:0) → AMP + Phosphatidylglycerol (dihexadecanoyl, n-C16:0) + Diphosphate in the cytosol. 2-acyl-glycerophospho-glycerol acyltransferase (n-C16:0), encoded by WP_091940385.1.
- H+ + Cis-hexadec-9-enoyl-[acyl-carrier protein] (n-C16:1) + Phosphate → Acyl carrier protein + Hexadecanoyl-phosphate (n-C16:1) in the cytosol. Acyl-(acyl carrier protein):phosphate acyltransferase (C16:1), encoded by WP_091936821.1 or (WP_091936813.1 and WP_091936821.1).
- Glycerol 3-phosphate + Hexadecanoyl-phosphate (n-C16:1) → 1-hexadec-9-enoyl-sn-glycerol 3-phosphate + H+ + Phosphate in the cytosol. Acyl-phosphate:glycerol-3-phosphate acyltransferase (C16:1), encoded by WP_091937986.1.
- 1-hexadec-9-enoyl-sn-glycerol 3-phosphate + Cis-hexadec-9-enoyl-[acyl-carrier protein] (n-C16:1) → Acyl carrier protein + 1,2-dihexadec-9-enoyl-sn-glycerol 3-phosphate in the cytosol. 1-hexadec-7-enoyl-sn-glycerol 3-phosphate O-acyltransferase (n-C16:1) (EC 2.3.1.51), encoded by WP_091932131.1 or WP_091939294.1.
- CTP + H+ + 1,2-dihexadec-9-enoyl-sn-glycerol 3-phosphate → CDP-1,2-dihexadec-9-enoylglycerol + Diphosphate in the cytosol. CDP-diacylglycerol synthetase (n-C16:1) (EC 2.7.7.41), encoded by WP_091936885.1.
- CDP-1,2-dihexadec-9-enoylglycerol + Glycerol 3-phosphate → CMP + H+ + Phosphatidylglycerophosphate (dihexadec-9-enoyl, n-C16:1) in the cytosol. Phosphatidylglycerol synthase (n-C16:1) (EC 2.7.8.5), encoded by WP_091936776.1.
- H2O + Phosphatidylglycerophosphate (dihexadec-9-enoyl, n-C16:1) → Phosphatidylglycerol (dihexadec-9-enoyl, n-C16:1) + Phosphate in the cytosol. Phosphatidylglycerol phosphate phosphatase (n-C16:1) (EC 3.1.3.27), encoded by WP_091933606.1.
- CDP-1,2-dihexadec-9-enoylglycerol + L-Serine → CMP + H+ + Phosphatidylserine (dihexadec-9-enoyl, n-C16:1) in the cytosol. Phosphatidylserine syntase (n-C16:1) (EC 2.7.8.8), encoded by WP_091933659.1.
- H+ + Phosphatidylserine (dihexadec-9-enoyl, n-C16:1) → CO2 + Phosphatidylethanolamine (dihexadec-9enoyl, n-C16:1) in the cytosol. Phosphatidylserine decarboxylase (n-C16:1) (EC 4.1.1.65), encoded by WP_091935433.1.
- H2O + 1,2-dihexadec-9-enoyl-sn-glycerol 3-phosphate → 1,2-Diacyl-sn-glycerol (dihexadec-9-enoyl, n-C16:1) + Phosphate in the cytosol. Phosphatidate phosphatase (n-C16:1), no gene assigned.
- 1,2-Diacyl-sn-glycerol (dihexadec-9-enoyl, n-C16:1) + ATP → ADP + H+ + 1,2-dihexadec-9-enoyl-sn-glycerol 3-phosphate in the cytosol. Diacylglycerol kinase (n-C16:1), encoded by WP_091931911.1.
- H2O + Hexadecanoyl-phosphate (n-C16:1) → 2 H+ + Hexadecenoate (n-C16:1) + Phosphate in the cytosol. Acylphosphatase (C16:1), encoded by WP_091938692.1.
- 2-Acyl-sn-glycero-3-phosphoethanolamine (n-C16:1) + ATP + Hexadecenoate (n-C16:1) → AMP + Phosphatidylethanolamine (dihexadec-9enoyl, n-C16:1) + Diphosphate in the cytosol. 2-acyl-glycerophospho-ethanolamine acyltransferase (n-C16:1), encoded by WP_091940385.1.
- 2-Acyl-sn-glycero-3-phosphoglycerol (n-C16:1) + ATP + Hexadecenoate (n-C16:1) → AMP + Phosphatidylglycerol (dihexadec-9-enoyl, n-C16:1) + Diphosphate in the cytosol. 2-acyl-glycerophospho-glycerol acyltransferase (n-C16:1), encoded by WP_091940385.1.
- H+ + Octadecanoyl-ACP (n-C18:0ACP) + Phosphate → Acyl carrier protein + Octadecanoyl-phosphate (n-C18:0) in the cytosol. Acyl-(acyl carrier protein):phosphate acyltransferase (C18:0), encoded by WP_091936821.1 or (WP_091936813.1 and WP_091936821.1).
- Glycerol 3-phosphate + Octadecanoyl-phosphate (n-C18:0) → 1-octadecanoyl-sn-glycerol 3-phosphate + H+ + Phosphate in the cytosol. Acyl-phosphate:glycerol-3-phosphate acyltransferase (C18:0), encoded by WP_091937986.1.
- 1-octadecanoyl-sn-glycerol 3-phosphate + Octadecanoyl-ACP (n-C18:0ACP) → Acyl carrier protein + 1,2-dioctadecanoyl-sn-glycerol 3-phosphate in the cytosol. 1-octadecanoyl-sn-glycerol 3-phosphate O-acyltransferase (n-C18:0) (EC 2.3.1.51), encoded by WP_091932131.1 or WP_091939294.1.
- CTP + H+ + 1,2-dioctadecanoyl-sn-glycerol 3-phosphate → CDP-1,2-dioctadecanoylglycerol + Diphosphate in the cytosol. CDP-diacylglycerol synthetase (n-C18:0) (EC 2.7.7.41), encoded by WP_091936885.1.
- CDP-1,2-dioctadecanoylglycerol + Glycerol 3-phosphate → CMP + H+ + Phosphatidylglycerophosphate (dioctadecanoyl, n-C18:0) in the cytosol. Phosphatidylglycerol synthase (n-C18:0) (EC 2.7.8.5), encoded by WP_091936776.1.
- H2O + Phosphatidylglycerophosphate (dioctadecanoyl, n-C18:0) → Phosphatidylglycerol (dioctadecanoyl, n-C18:0) + Phosphate in the cytosol. Phosphatidylglycerol phosphate phosphatase (n-C18:0) (EC 3.1.3.27), encoded by WP_091933606.1.
- CDP-1,2-dioctadecanoylglycerol + L-Serine → CMP + H+ + Phosphatidylserine (dioctadecanoyl, n-C18:0) in the cytosol. Phosphatidylserine syntase (n-C18:0) (EC 2.7.8.8), encoded by WP_091933659.1.
- H+ + Phosphatidylserine (dioctadecanoyl, n-C18:0) → CO2 + Phosphatidylethanolamine (dioctadecanoyl, n-C18:0) in the cytosol. Phosphatidylserine decarboxylase (n-C18:0) (EC 4.1.1.65), encoded by WP_091935433.1.
- H2O + 1,2-dioctadecanoyl-sn-glycerol 3-phosphate → 1,2-Diacyl-sn-glycerol (dioctadecanoyl, n-C18:0) + Phosphate in the cytosol. Phosphatidate phosphatase (n-C18:0), no gene assigned.
- 1,2-Diacyl-sn-glycerol (dioctadecanoyl, n-C18:0) + ATP → ADP + H+ + 1,2-dioctadecanoyl-sn-glycerol 3-phosphate in the cytosol. Diacylglycerol kinase (n-C18:0), encoded by WP_091931911.1.
- H2O + Octadecanoyl-phosphate (n-C18:0) → 2 H+ + Octadecanoate (n-C18:0) + Phosphate in the cytosol. Acylphosphatase (C18:0), encoded by WP_091938692.1.
- 2-Acyl-sn-glycero-3-phosphoethanolamine (n-C18:0) + ATP + Octadecanoate (n-C18:0) → AMP + Phosphatidylethanolamine (dioctadecanoyl, n-C18:0) + Diphosphate in the cytosol. 2-acyl-glycerophospho-ethanolamine acyltransferase (n-C18:0) (EC 2.3.1.40), encoded by WP_091940385.1.
- 2-Acyl-sn-glycero-3-phosphoglycerol (n-C18:0) + ATP + Octadecanoate (n-C18:0) → AMP + Phosphatidylglycerol (dioctadecanoyl, n-C18:0) + Diphosphate in the cytosol. 2-acyl-glycerophospho-glycerol acyltransferase (n-C18:0), encoded by WP_091940385.1.
- H+ + Cis-octadec-11-enoyl-[acyl-carrier protein] (n-C18:1) + Phosphate → Acyl carrier protein + Octadecanoyl-phosphate (n-C18:1) in the cytosol. Acyl-(acyl carrier protein):phosphate acyltransferase (C18:1), encoded by WP_091936821.1 or (WP_091936813.1 and WP_091936821.1).
- Glycerol 3-phosphate + Octadecanoyl-phosphate (n-C18:1) → 1-octadec-11-enoyl-sn-glycerol 3-phosphate + H+ + Phosphate in the cytosol. Acyl-phosphate:glycerol-3-phosphate acyltransferase (C18:1), encoded by WP_091937986.1.
- 1-octadec-11-enoyl-sn-glycerol 3-phosphate + Cis-octadec-11-enoyl-[acyl-carrier protein] (n-C18:1) → Acyl carrier protein + 1,2-dioctadec-11-enoyl-sn-glycerol 3-phosphate in the cytosol. 1-octadec-7-enoyl-sn-glycerol 3-phosphate O-acyltransferase (n-C18:1) (EC 2.3.1.51), encoded by WP_091932131.1 or WP_091939294.1.
- CTP + H+ + 1,2-dioctadec-11-enoyl-sn-glycerol 3-phosphate → CDP-1,2-dioctadec-11-enoylglycerol + Diphosphate in the cytosol. CDP-diacylglycerol synthetase (n-C18:1) (EC 2.7.7.41), encoded by WP_091936885.1.
- CDP-1,2-dioctadec-11-enoylglycerol + Glycerol 3-phosphate → CMP + H+ + Phosphatidylglycerophosphate (dioctadec-11-enoyl, n-C18:1) in the cytosol. Phosphatidylglycerol synthase (n-C18:1) (EC 2.7.8.5), encoded by WP_091936776.1.
- H2O + Phosphatidylglycerophosphate (dioctadec-11-enoyl, n-C18:1) → Phosphatidylglycerol (dioctadec-11-enoyl, n-C18:1) + Phosphate in the cytosol. Phosphatidylglycerol phosphate phosphatase (n-C18:1) (EC 3.1.3.27), encoded by WP_091933606.1.
- CDP-1,2-dioctadec-11-enoylglycerol + L-Serine → CMP + H+ + Phosphatidylserine (dioctadec-11-enoyl, n-C18:1) in the cytosol. Phosphatidylserine syntase (n-C18:1) (EC 2.7.8.8), encoded by WP_091933659.1.
- H+ + Phosphatidylserine (dioctadec-11-enoyl, n-C18:1) → CO2 + Phosphatidylethanolamine (dioctadec-11-enoyl, n-C18:1) in the cytosol. Phosphatidylserine decarboxylase (n-C18:1) (EC 4.1.1.65), encoded by WP_091935433.1.
- H2O + 1,2-dioctadec-11-enoyl-sn-glycerol 3-phosphate → 1,2-Diacyl-sn-glycerol (dioctadec-11-enoyl, n-C18:1) + Phosphate in the cytosol. Phosphatidate phosphatase (n-C18:1), no gene assigned.
- 1,2-Diacyl-sn-glycerol (dioctadec-11-enoyl, n-C18:1) + ATP → ADP + H+ + 1,2-dioctadec-11-enoyl-sn-glycerol 3-phosphate in the cytosol. Diacylglycerol kinase (n-C18:1), encoded by WP_091931911.1.
- H2O + Octadecanoyl-phosphate (n-C18:1) → 2 H+ + Octadecenoate (n-C18:1) + Phosphate in the cytosol. Acylphosphatase (C18:1), encoded by WP_091938692.1.
- 2-Acyl-sn-glycero-3-phosphoethanolamine (n-C18:1) + ATP + Octadecenoate (n-C18:1) → AMP + Phosphatidylethanolamine (dioctadec-11-enoyl, n-C18:1) + Diphosphate in the cytosol. 2-acyl-glycerophospho-ethanolamine acyltransferase (n-C18:1), encoded by WP_091940385.1.
- 2-Acyl-sn-glycero-3-phosphoglycerol (n-C18:1) + ATP + Octadecenoate (n-C18:1) → AMP + Phosphatidylglycerol (dioctadec-11-enoyl, n-C18:1) + Diphosphate in the cytosol. 2-acyl-glycerophospho-glycerol acyltransferase (n-C18:1), encoded by WP_091940385.1.
- Acetol + H+ + Nicotinamide adenine dinucleotide - reduced → (R)-Propane-1,2-diol + Nicotinamide adenine dinucleotide in the cytosol. Aldose reductase (acetol), encoded by WP_091933976.1.
- 1,2-Diacyl-sn-glycerol (dihexadecanoyl, n-C16:0) + ATP → ADP + H+ + 1,2-dihexadecanoyl-sn-glycerol 3-phosphate in the cytosol. Diacylglycerol kinase (n-C16:0) (EC 2.7.1.107), encoded by WP_091931911.1.
- Sn-Glycero-3-phosphocholine + H2O → Choline + Glycerol 3-phosphate + H+ in the cytosol. Glycerophosphodiester phosphodiesterase (Glycerophosphocholine) (EC 3.1.4.46), encoded by WP_091936677.1.
- Dodecanoyl-ACP (n-C12:0ACP) + Glycerol 3-phosphate → 1-dodecanoyl-sn-glycerol 3-phosphate + Acyl carrier protein in the cytosol. Glycerol-3-phosphate acyltransferase (C12:0) (EC 2.3.1.15), encoded by WP_091931406.1 or WP_091936821.1.

Subsystem: Glycerophospholipid metabolism